Tecta
Organism: Rattus norvegicus

Ligands in cell-cell communication lists:
- Ceacam16 (Cell adhesion molecule CEACAM16): listed by ConnectomeDB2025; inferred from the human pair; PMID 25080593